Pathway: Arginine biosynthesis - Triplophysa dalaica
KEGG pathway tdw00220
Organism: Triplophysa dalaica (Eukaryotes > Animals > Fishes > Cypriniformes)
The steps and any description are KEGG's general ones. This genome's genes are matched to them by orthology.
Class: Metabolism > Amino acid metabolism

Ornithine-ammonia cycle (module M00978, partly present)
Step 1: Ammonia => L-Glutamine. ATP + L-Glutamate + Ammonia <=> ADP + Orthophosphate + L-Glutamine (R00253, EC 6.3.1.2). Catalysed by glutamine synthetase: 130407954, 130408224, 130412188, glula (130418239).
Step 2: L-Glutamine => Carbamoyl phosphate. 2 ATP + L-Glutamine + HCO3- + H2O <=> 2 ADP + Orthophosphate + L-Glutamate + Carbamoyl phosphate (R00575, EC 6.3.5.5). Catalysed by carbamoyl-phosphate synthase / aspartate carbamoyltransferase / dihydroorotase: cad (130434159).
Step 3: Carbamoyl phosphate => L-Citrulline. Reaction R01398. No gene is listed for this step.
Step 4: L-Citrulline => N-(L-Arginino)succinate. ATP + L-Citrulline + L-Aspartate <=> AMP + Diphosphate + N-(L-Arginino)succinate (R01954, EC 6.3.4.5). Catalysed by argininosuccinate synthase: ass1 (130419156).
Step 5: N-(L-Arginino)succinate => L-Arginine. N-(L-Arginino)succinate <=> Fumarate + L-Arginine (R01086, EC 4.3.2.1). Catalysed by argininosuccinate lyase: asl (130408463).
Step 6: L-Arginine => CO2 + Ammonia. Reaction R13308. No gene is listed for this step.

Further reactions
- L-Arginine => L-Ornithine + Urea. L-Arginine + H2O <=> L-Ornithine + Urea (R00551, EC 3.5.3.1). Catalysed by arginase: arg2 (130431336), arg1 (130438631).
- L-Glutamate <=> Ammonia. L-Glutamate + NAD+ + H2O <=> 2-Oxoglutarate + Ammonia + NADH + H+ (R00243, EC 1.4.1.3). Catalysed by glutamate dehydrogenase (NAD(P)+): glud1a (130431588), glud1b (130438832).
- L-Glutamate <=> Ammonia. L-Glutamate + NADP+ + H2O <=> 2-Oxoglutarate + Ammonia + NADPH + H+ (R00248, EC 1.4.1.3). Catalysed by glutamate dehydrogenase (NAD(P)+): glud1a, glud1b.
- L-Arginine <=> L-Citrulline. 2 L-Arginine + 4 Oxygen + 3 NADPH + 3 H+ <=> 2 Nitric oxide + 2 L-Citrulline + 3 NADP+ + 4 H2O (R00557, EC 1.14.13.39). Catalysed by nitric-oxide synthase, brain: nos1 (130419971); nitric-oxide synthase, inducible: nos2a (130419151), nos2b (130428532).
- L-Glutamine => Ammonia. L-Glutamine + H2O <=> L-Glutamate + Ammonia (R00256, EC 3.5.1.2, 6.3.5.5). Catalysed by glutaminase: gls2a (130407262), glsl (130414622), glsb (130427430), glsa (130430031), 130430456, 130430491; carbamoyl-phosphate synthase / aspartate carbamoyltransferase / dihydroorotase: cad.
- 2-Oxoglutarate => L-Glutamate. L-Alanine + 2-Oxoglutarate <=> Pyruvate + L-Glutamate (R00258, EC 2.6.1.2). Catalysed by alanine transaminase: gpt (130417387), 130418219, gpt2 (130428384), gptl (130434486), si:ch211-217a12.1 (130439119).
- 2-Oxoglutarate => L-Glutamate. L-Aspartate + 2-Oxoglutarate <=> Oxaloacetate + L-Glutamate (R00355, EC 2.6.1.1). Catalysed by aspartate aminotransferase, cytoplasmic: got1 (130432224); aspartate aminotransferase, mitochondrial: got2b (130420737), got2a (130435991).
